Purine metabolism - Diaphorobacter limosus
KEGG pathway dls00230
Organism: Diaphorobacter limosus (Prokaryotes > Bacteria > Betaproteobacteria > Diaphorobacter)
Projected from a reference pathway through KEGG orthologs, so not all of it need apply to this organism.
Class: Metabolism > Nucleotide metabolism

De novo purine biosynthesis, PRPP + glutamine => IMP (module M00048, complete in this genome):
1. 5-Phospho-alpha-D-ribose 1-diphosphate + L-Glutamine => 5-Phosphoribosylamine. 5-Phosphoribosylamine + Diphosphate + L-Glutamate <=> L-Glutamine + 5-Phospho-alpha-D-ribose 1-diphosphate + H2O (R01072, EC 2.4.2.14). Catalysed by amidophosphoribosyltransferase: purF (P4826_01795).
2. 5-Phosphoribosylamine => 5'-Phosphoribosylglycinamide. ATP + 5-Phosphoribosylamine + Glycine <=> ADP + Orthophosphate + 5'-Phosphoribosylglycinamide (R04144, EC 6.3.4.13). Catalysed by phosphoribosylamine---glycine ligase: purD (P4826_05960).
3. 5'-Phosphoribosylglycinamide => 5'-Phosphoribosyl-N-formylglycinamide. 10-Formyltetrahydrofolate + 5'-Phosphoribosylglycinamide <=> Tetrahydrofolate + 5'-Phosphoribosyl-N-formylglycinamide (R04325, EC 2.1.2.2). Catalysed by phosphoribosylglycinamide formyltransferase 1: purN (P4826_07875).
4. 5'-Phosphoribosyl-N-formylglycinamide => 2-(Formamido)-N1-(5'-phosphoribosyl)acetamidine. ATP + 5'-Phosphoribosyl-N-formylglycinamide + L-Glutamine + H2O <=> ADP + Orthophosphate + 2-(Formamido)-N1-(5'-phosphoribosyl)acetamidine + L-Glutamate (R04463, EC 6.3.5.3). Catalysed by phosphoribosylformylglycinamidine synthase: purL (P4826_05480).
5. 2-(Formamido)-N1-(5'-phosphoribosyl)acetamidine => Aminoimidazole ribotide. ATP + 2-(Formamido)-N1-(5'-phosphoribosyl)acetamidine <=> ADP + Orthophosphate + Aminoimidazole ribotide (R04208, EC 6.3.3.1). Catalysed by phosphoribosylformylglycinamidine cyclo-ligase: purM (P4826_06970).
6. Aminoimidazole ribotide => 5-Carboxyamino-1-(5-phospho-D-ribosyl)imidazole. ATP + Aminoimidazole ribotide + HCO3- <=> ADP + Orthophosphate + 5-Carboxyamino-1-(5-phospho-D-ribosyl)imidazole (R07404, EC 6.3.4.18). Catalysed by 5-(carboxyamino)imidazole ribonucleotide synthase: P4826_14475.
7. 5-Carboxyamino-1-(5-phospho-D-ribosyl)imidazole <=> 1-(5-Phospho-D-ribosyl)-5-amino-4-imidazolecarboxylate (R07405, EC 5.4.99.18). Catalysed by 5-(carboxyamino)imidazole ribonucleotide mutase: purE (P4826_14480).
8. 1-(5-Phospho-D-ribosyl)-5-amino-4-imidazolecarboxylate <=> 1-(5'-Phosphoribosyl)-5-amino-4-(N-succinocarboxamide)-imidazole. ATP + 1-(5-Phospho-D-ribosyl)-5-amino-4-imidazolecarboxylate + L-Aspartate <=> ADP + Orthophosphate + 1-(5'-Phosphoribosyl)-5-amino-4-(N-succinocarboxamide)-imidazole (R04591, EC 6.3.2.6). Catalysed by phosphoribosylaminoimidazole-succinocarboxamide synthase: P4826_14495.
9. 1-(5'-Phosphoribosyl)-5-amino-4-(N-succinocarboxamide)-imidazole <=> 1-(5'-Phosphoribosyl)-5-amino-4-imidazolecarboxamide. 1-(5'-Phosphoribosyl)-5-amino-4-(N-succinocarboxamide)-imidazole <=> Fumarate + 1-(5'-Phosphoribosyl)-5-amino-4-imidazolecarboxamide (R04559, EC 4.3.2.2). Catalysed by adenylosuccinate lyase: purB (P4826_13805).
10. 1-(5'-Phosphoribosyl)-5-amino-4-imidazolecarboxamide => 1-(5'-Phosphoribosyl)-5-formamido-4-imidazolecarboxamide. 10-Formyltetrahydrofolate + 1-(5'-Phosphoribosyl)-5-amino-4-imidazolecarboxamide <=> Tetrahydrofolate + 1-(5'-Phosphoribosyl)-5-formamido-4-imidazolecarboxamide (R04560, EC 2.1.2.3). Catalysed by phosphoribosylaminoimidazolecarboxamide formyltransferase / IMP cyclohydrolase: purH (P4826_09055).
11. 1-(5'-Phosphoribosyl)-5-formamido-4-imidazolecarboxamide <=> IMP. IMP + H2O <=> 1-(5'-Phosphoribosyl)-5-formamido-4-imidazolecarboxamide (R01127, EC 3.5.4.10). Catalysed by phosphoribosylaminoimidazolecarboxamide formyltransferase / IMP cyclohydrolase: purH.

Adenine ribonucleotide degradation, AMP => Urate (module M00958, complete in this genome):
1. AMP => IMP. Reaction R00181. No gene is listed for this step.
2. IMP => Inosine. IMP + H2O <=> Inosine + Orthophosphate (R01126, EC 3.1.3.5). Catalysed by 5'-nucleotidase: P4826_16400; 5'/3'-nucleotidase: surE (P4826_00055).
3. From the substrate of step 1: AMP => Adenosine. AMP + H2O <=> Adenosine + Orthophosphate (R00183, EC 3.1.3.5). Catalysed by 5'-nucleotidase: P4826_16400; 5'/3'-nucleotidase: surE.
4. Adenosine => Inosine. Adenosine + H2O <=> Inosine + Ammonia (R01560, EC 3.5.4.4). Catalysed by purine-nucleoside/S-methyl-5'-thioadenosine phosphorylase / adenosine deaminase: pgeF (P4826_04225).
5. Inosine <=> Hypoxanthine. Inosine + Orthophosphate <=> Hypoxanthine + alpha-D-Ribose 1-phosphate (R01863, EC 2.4.2.1). Catalysed by purine-nucleoside/S-methyl-5'-thioadenosine phosphorylase / adenosine deaminase: pgeF; purine/pyrimidine-nucleoside phosphorylase: P4826_01765.
6. Hypoxanthine => Xanthine. Hypoxanthine + NAD+ + H2O <=> Xanthine + NADH + H+ (R01768, EC 1.17.1.4). Catalysed by xanthine dehydrogenase small subunit: xdhA (P4826_17735); xanthine dehydrogenase large subunit: xdhB (P4826_17730).
7. Xanthine => Urate. Xanthine + NAD+ + H2O <=> Urate + NADH + H+ (R02103, EC 1.17.1.4). Catalysed by xanthine dehydrogenase small subunit: xdhA; xanthine dehydrogenase large subunit: xdhB.

Guanine ribonucleotide biosynthesis, IMP => GDP,GTP (module M00050, complete in this genome):
1. IMP => Xanthosine 5'-phosphate. IMP + NAD+ + H2O <=> Xanthosine 5'-phosphate + NADH + H+ (R01130, EC 1.1.1.205). Catalysed by IMP dehydrogenase: guaB (P4826_06375).
2. Xanthosine 5'-phosphate => GMP. ATP + Xanthosine 5'-phosphate + Ammonia <=> AMP + Diphosphate + GMP (R01230, EC 6.3.5.2). Catalysed by GMP synthase (glutamine-hydrolysing): guaA (P4826_06370). Alternatively: ATP + Xanthosine 5'-phosphate + L-Glutamine + H2O <=> AMP + Diphosphate + GMP + L-Glutamate (R01231, EC 6.3.5.2). Catalysed by GMP synthase (glutamine-hydrolysing): guaA.
3. GMP <=> GDP. ATP + GMP <=> ADP + GDP (R00332, EC 2.7.4.8). Catalysed by guanylate kinase: gmk (P4826_17540).
4. GDP <=> GTP. ATP + GDP <=> ADP + GTP (R00330, EC 2.7.4.6). Catalysed by nucleoside-diphosphate kinase: ndk (P4826_00085).

Adenine ribonucleotide biosynthesis, IMP => ADP,ATP (module M00049, complete in this genome):
1. IMP => N6-(1,2-Dicarboxyethyl)-AMP. GTP + IMP + L-Aspartate <=> GDP + Orthophosphate + N6-(1,2-Dicarboxyethyl)-AMP (R01135, EC 6.3.4.4). Catalysed by adenylosuccinate synthase: P4826_00160.
2. N6-(1,2-Dicarboxyethyl)-AMP => AMP. N6-(1,2-Dicarboxyethyl)-AMP <=> Fumarate + AMP (R01083, EC 4.3.2.2). Catalysed by adenylosuccinate lyase: purB.
3. AMP <=> ADP. ATP + AMP <=> 2 ADP (R00127, EC 2.7.4.3). Catalysed by adenylate kinase: adk (P4826_05575).
4. ADP <=> ATP. ATP + NDP <=> ADP + Nucleoside triphosphate (R00331, EC 2.7.4.6). Catalysed by nucleoside-diphosphate kinase: ndk.

Deoxyribonucleotide biosynthesis, ADP/GDP/CDP/UDP => dATP/dGTP/dCTP/dUTP (module M00053, complete in this genome):
1. ADP => dADP. dADP + Thioredoxin disulfide + H2O <=> Thioredoxin + ADP (R02017, EC 1.17.4.1). Catalysed by ribonucleoside-diphosphate reductase alpha chain: P4826_09210, P4826_10880; ribonucleoside-diphosphate reductase beta chain: P4826_09215.
2. dADP <=> dATP. ATP + dADP <=> ADP + dATP (R01137, EC 2.7.4.6). Catalysed by nucleoside-diphosphate kinase: ndk.
3. New starting compound: GDP => dGDP. dGDP + Thioredoxin disulfide + H2O <=> GDP + Thioredoxin (R02019, EC 1.17.4.1). Catalysed by ribonucleoside-diphosphate reductase alpha chain: P4826_09210, P4826_10880; ribonucleoside-diphosphate reductase beta chain: P4826_09215.
4. dGDP <=> dGTP. ATP + dGDP <=> ADP + dGTP (R01857, EC 2.7.4.6). Catalysed by nucleoside-diphosphate kinase: ndk.
5. New starting compound: CDP => dCDP. dCDP + Thioredoxin disulfide + H2O <=> Thioredoxin + CDP (R02024, EC 1.17.4.1). Catalysed by ribonucleoside-diphosphate reductase alpha chain: P4826_09210, P4826_10880; ribonucleoside-diphosphate reductase beta chain: P4826_09215.
6. dCDP => dCTP. ATP + dCDP <=> ADP + dCTP (R02326, EC 2.7.4.6). Catalysed by nucleoside-diphosphate kinase: ndk.
7. New starting compound: UDP => dUDP. dUDP + Thioredoxin disulfide + H2O <=> Thioredoxin + UDP (R02018, EC 1.17.4.1). Catalysed by ribonucleoside-diphosphate reductase alpha chain: P4826_09210, P4826_10880; ribonucleoside-diphosphate reductase beta chain: P4826_09215.
8. dUDP => dUTP. ATP + dUDP <=> ADP + dUTP (R02331, EC 2.7.4.6). Catalysed by nucleoside-diphosphate kinase: ndk.

Guanine ribonucleotide degradation, GMP => Urate (module M00959, complete in this genome):
1. GMP => Guanosine. GMP + H2O <=> Guanosine + Orthophosphate (R01227, EC 3.1.3.5). Catalysed by 5'-nucleotidase: P4826_16400; 5'/3'-nucleotidase: surE.
2. Guanosine <=> Guanine. Guanosine + Orthophosphate <=> Guanine + alpha-D-Ribose 1-phosphate (R02147, EC 2.4.2.1). Catalysed by purine-nucleoside/S-methyl-5'-thioadenosine phosphorylase / adenosine deaminase: pgeF; purine/pyrimidine-nucleoside phosphorylase: P4826_01765.
3. Guanine => Xanthine. Guanine + H2O <=> Xanthine + Ammonia (R01676, EC 3.5.4.3). Catalysed by guanine deaminase: guaD (P4826_17715).
4. Xanthine => Urate. Reaction R02103 (xdhA, xdhB), as in step 7 of module M00958.

Purine degradation, xanthine => urea (module M00546, partly present):
1. Xanthine => Urate. Reaction R02103 (xdhA, xdhB), as in step 7 of module M00958.
2. Urate => 5-Hydroxyisourate. Urate + NADH + H+ + Oxygen <=> 5-Hydroxyisourate + NAD+ + H2O (R09514, EC 1.14.13.113). Catalysed by FAD-dependent urate hydroxylase: P4826_15045.
3. 5-Hydroxyisourate => 5-Hydroxy-2-oxo-4-ureido-2,5-dihydro-1H-imidazole-5-carboxylate. 5-Hydroxyisourate + H2O <=> 5-Hydroxy-2-oxo-4-ureido-2,5-dihydro-1H-imidazole-5-carboxylate (R06601, EC 3.5.2.17). Catalysed by 5-hydroxyisourate hydrolase: uraH (P4826_07255).
4. 5-Hydroxy-2-oxo-4-ureido-2,5-dihydro-1H-imidazole-5-carboxylate => (S)-Allantoin. Reaction R06604. No gene is listed for this step.
5. (S)-Allantoin <=> Allantoate. (S)-Allantoin + H2O <=> Allantoate (R02425, EC 3.5.2.5). Catalysed by allantoinase: puuE (P4826_07320).
6. Allantoate <=> Urea. Reaction R02422. No gene is listed for this step.

Further reactions:
* D-Ribose 5-phosphate => 5-Phospho-alpha-D-ribose 1-diphosphate. ATP + D-Ribose 5-phosphate <=> AMP + 5-Phospho-alpha-D-ribose 1-diphosphate (R01049, EC 2.7.6.1). Catalysed by ribose-phosphate pyrophosphokinase: P4826_17410.
* 1-(5'-Phosphoribosyl)-5-amino-4-imidazolecarboxamide <=> 5-Amino-4-imidazolecarboxyamide. 1-(5'-Phosphoribosyl)-5-amino-4-imidazolecarboxamide + Diphosphate <=> 5-Amino-4-imidazolecarboxyamide + 5-Phospho-alpha-D-ribose 1-diphosphate (R04378, EC 2.4.2.7). Catalysed by adenine phosphoribosyltransferase: P4826_13170.
* AMP => Adenine. AMP + H2O <=> Adenine + D-Ribose 5-phosphate (R00182, EC 3.2.2.4). Catalysed by AMP nucleosidase: P4826_10460.
* Adenine => Hypoxanthine. Adenine + H2O <=> Hypoxanthine + Ammonia (R01244, EC 3.5.4.2). Catalysed by adenine deaminase: P4826_07055.
* dAMP <=> dADP. ATP + dAMP <=> ADP + dADP (R01547, EC 2.7.4.3). Catalysed by adenylate kinase: adk.
* dAMP <=> Deoxyadenosine. dAMP + H2O <=> Deoxyadenosine + Orthophosphate (R02088, EC 3.1.3.5). Catalysed by 5'-nucleotidase: P4826_16400; 5'/3'-nucleotidase: surE.
* AMP <=> Adenine. AMP + Diphosphate <=> Adenine + 5-Phospho-alpha-D-ribose 1-diphosphate (R00190, EC 2.4.2.7). Catalysed by adenine phosphoribosyltransferase: P4826_13170.
* Adenosine <=> AMP. ATP + Adenosine <=> ADP + AMP (R00185, EC 2.7.1.20). Catalysed by adenosine kinase: P4826_09225.
* Adenosine <=> Adenine. Adenosine + Orthophosphate <=> Adenine + alpha-D-Ribose 1-phosphate (R01561, EC 2.4.2.1). Catalysed by purine-nucleoside/S-methyl-5'-thioadenosine phosphorylase / adenosine deaminase: pgeF; purine/pyrimidine-nucleoside phosphorylase: P4826_01765.
* Xanthosine 5'-phosphate => Xanthosine. Xanthosine 5'-phosphate + H2O <=> Xanthosine + Orthophosphate (R02719, EC 3.1.3.5). Catalysed by 5'-nucleotidase: P4826_16400; 5'/3'-nucleotidase: surE.
* Xanthosine <=> Xanthine. Xanthosine + Orthophosphate <=> Xanthine + alpha-D-Ribose 1-phosphate (R02297, EC 2.4.2.1). Catalysed by purine/pyrimidine-nucleoside phosphorylase: P4826_01765.
* P1,P4-Bis(5'-adenosyl)tetraphosphate => ADP. P1,P4-Bis(5'-adenosyl)tetraphosphate + H2O <=> 2 ADP (R00125, EC 3.6.1.41). Catalysed by bis(5'-nucleosyl)-tetraphosphatase (symmetrical): P4826_07170.
* ATP => 3',5'-Cyclic AMP. ATP <=> 3',5'-Cyclic AMP + Diphosphate (R00089, EC 4.6.1.1). Catalysed by adenylate cyclase: P4826_05405.
* GMP => IMP. IMP + Ammonia + NADP+ <=> GMP + NADPH + H+ (R01134, EC 1.7.1.7). Catalysed by GMP reductase: P4826_18655.
* dGTP => dGMP. dGTP + H2O <=> dGMP + Diphosphate (R01855, EC 3.6.1.-). Catalysed by XTP/dITP diphosphohydrolase: rdgB (P4826_17515).
* dGMP <=> Deoxyguanosine. dGMP + H2O <=> Deoxyguanosine + Orthophosphate (R01968, EC 3.1.3.5). Catalysed by 5'-nucleotidase: P4826_16400; 5'/3'-nucleotidase: surE.
* dGMP <=> dGDP. ATP + dGMP <=> ADP + dGDP (R02090, EC 2.7.4.8). Catalysed by guanylate kinase: gmk.
* N6-Succino-2-amino-2'-deoxyadenylate => dZMP. N6-Succino-2-amino-2'-deoxyadenylate <=> dZMP + Fumarate (R12851, EC 4.3.2.2). Catalysed by adenylosuccinate lyase: purB.
* dZMP => dZDP. dZMP + ATP <=> dZDP + ADP (R12852, EC 2.7.4.8). Catalysed by guanylate kinase: gmk.
* dZDP => dZTP. dZDP + ATP <=> dZTP + ADP (R12853, EC 2.7.4.6). Catalysed by nucleoside-diphosphate kinase: ndk.
* dGTP => Deoxyguanosine. dGTP + H2O <=> Deoxyguanosine + Triphosphate (R01856, EC 3.1.5.1). Catalysed by dGTPase: P4826_16590.
* GTP => Guanosine 3'-diphosphate 5'-triphosphate. ATP + GTP <=> AMP + Guanosine 3'-diphosphate 5'-triphosphate (R00429, EC 2.7.6.5). Catalysed by GTP pyrophosphokinase: P4826_19280; GTP diphosphokinase / guanosine-3',5'-bis(diphosphate) 3'-diphosphatase: P4826_17550; GTP pyrophosphokinase: P4826_04155.
* Guanosine 3'-diphosphate 5'-triphosphate <=> Guanosine 3',5'-bis(diphosphate). Guanosine 3'-diphosphate 5'-triphosphate + H2O <=> Guanosine 3',5'-bis(diphosphate) + Orthophosphate (R03409, EC 3.6.1.11, 3.6.1.40). Catalysed by exopolyphosphatase / guanosine-5'-triphosphate,3'-diphosphate pyrophosphatase: ppx (P4826_05035).
* Guanosine 3',5'-bis(diphosphate) <=> GDP. Guanosine 3',5'-bis(diphosphate) + H2O <=> GDP + Diphosphate (R00336, EC 3.1.7.2). Catalysed by GTP diphosphokinase / guanosine-3',5'-bis(diphosphate) 3'-diphosphatase: P4826_17550.
* GTP => 3',5'-Cyclic GMP. GTP <=> 3',5'-Cyclic GMP + Diphosphate (R00434, EC 4.6.1.1). Catalysed by adenylate cyclase: P4826_05405.
* IDP <=> ITP. ATP + IDP <=> ADP + ITP (R00722, EC 2.7.4.6). Catalysed by nucleoside-diphosphate kinase: ndk.
* ITP => IMP. ITP + H2O <=> IMP + Diphosphate (R00720, EC 3.6.1.66). Catalysed by XTP/dITP diphosphohydrolase: rdgB.
* XTP => Xanthosine 5'-phosphate. XTP + H2O <=> Xanthosine 5'-phosphate + Diphosphate (R02720, EC 3.6.1.66). Catalysed by XTP/dITP diphosphohydrolase: rdgB.
* dIDP <=> dITP. ATP + dIDP <=> ADP + dITP (R03530, EC 2.7.4.6). Catalysed by nucleoside-diphosphate kinase: ndk.
* dITP => 2'-Deoxyinosine 5'-phosphate. dITP + H2O <=> 2'-Deoxyinosine 5'-phosphate + Diphosphate (R03531, EC 3.6.1.66). Catalysed by XTP/dITP diphosphohydrolase: rdgB.
* 3'-AMP => Adenosine. 3'-AMP + H2O <=> Adenosine + Orthophosphate (R01562, EC 3.1.3.6). Catalysed by 5'/3'-nucleotidase: surE.
* Guanosine 3'-phosphate => Guanosine. Guanosine 3'-phosphate + H2O <=> Guanosine + Orthophosphate (R02148, EC 3.1.3.6). Catalysed by 5'/3'-nucleotidase: surE.
* Sulfate => Adenylyl sulfate. ATP + Sulfate <=> Diphosphate + Adenylyl sulfate (R00529, EC 2.7.7.4). Catalysed by sulfate adenylyltransferase subunit 1: P4826_05010; sulfate adenylyltransferase subunit 2: cysD (P4826_05005).

Modules complete in this genome:
* De novo purine biosynthesis, PRPP + glutamine => IMP (M00048)
* Adenine ribonucleotide biosynthesis, IMP => ADP,ATP (M00049)
* Guanine ribonucleotide biosynthesis, IMP => GDP,GTP (M00050)
* Deoxyribonucleotide biosynthesis, ADP/GDP/CDP/UDP => dATP/dGTP/dCTP/dUTP (M00053)
* PRPP biosynthesis, ribose-5P => PRPP (M00005)
* Guanine ribonucleotide degradation, GMP => Urate (M00959)
* Adenine ribonucleotide degradation, AMP => Urate (M00958)
